Arginine biosynthesis - Thermococcus pacificus
KEGG pathway tpaf00220
Organism: Thermococcus pacificus (Prokaryotes > Archaea > Methanobacteriota > Thermococcus)
Genes are placed on KEGG's reference pathway by orthology. The organism may not use every step.
Class: Metabolism > Amino acid metabolism

Reactions
  N-Acetyl-L-citrulline => L-Citrulline. N-Acetyl-L-citrulline + H2O <=> Acetate + L-Citrulline (R09107, EC 3.5.1.16). Catalysed by acetylornithine deacetylase: A3L08_08645.
  Ammonia => L-Glutamine. ATP + L-Glutamate + Ammonia <=> ADP + Orthophosphate + L-Glutamine (R00253, EC 6.3.1.2). Catalysed by glutamine synthetase: A3L08_02695.
  Carbamoyl phosphate => L-Citrulline. Carbamoyl phosphate + L-Ornithine <=> Orthophosphate + L-Citrulline (R01398, EC 2.1.3.3). Catalysed by ornithine carbamoyltransferase: A3L08_05855.
  N-Acetylornithine => L-Ornithine. N-Acetylornithine + H2O <=> Acetate + L-Ornithine (R00669, EC 3.5.1.16). Catalysed by acetylornithine deacetylase: A3L08_08645.
  L-Glutamate <=> Ammonia. L-Glutamate + NAD+ + H2O <=> 2-Oxoglutarate + Ammonia + NADH + H+ (R00243, EC 1.4.1.3). Catalysed by glutamate dehydrogenase (NAD(P)+): A3L08_04525.
  Ammonia <=> Carbamoyl phosphate. ATP + Ammonia + HCO3- <=> ADP + Carbamoyl phosphate + H2O (R00150, EC 2.7.2.2). Catalysed by carbamate kinase: A3L08_01450.
  L-Glutamate <=> Ammonia. L-Glutamate + NADP+ + H2O <=> 2-Oxoglutarate + Ammonia + NADPH + H+ (R00248, EC 1.4.1.3). Catalysed by glutamate dehydrogenase (NAD(P)+): A3L08_04525.
  L-Glutamine => Ammonia. L-Glutamine + H2O <=> L-Glutamate + Ammonia (R00256, EC 3.5.1.2). Catalysed by phosphoribosylformylglycinamidine synthase subunit PurQ / glutaminase: A3L08_03270.
  2-Oxoglutarate => L-Glutamate. L-Aspartate + 2-Oxoglutarate <=> Oxaloacetate + L-Glutamate (R00355, EC 2.6.1.1). Catalysed by aspartate aminotransferase: A3L08_00190.
